MapMan bin: RNA processing > RNA modification > tRNA methylation > TRM8-TRM82 tRNA guanosine-methyltransferase complex > component TRM8
Species: Daucus carota
Database: MapMan bin assignment (PLAZA 5.0)
Identifier: 16.5.7.3.1
Parent bin: RNA processing > RNA modification > tRNA methylation > TRM8-TRM82 tRNA guanosine-methyltransferase complex

Genes assigned to this bin (1):
- DCAR_010833
